N(7)-methylguanine-tRNA biosynthesis in Lactococcus termiticola

Class: tRNA modification. Proteins placed by automatic annotation (unreviewed entries).

Member: tRNA (guanine(46)-N(7))-methyltransferase (EC 2.1.1.33). Genes: trmB (NtB2_00784, A0A2R5HJC4)
  guanosine(46) in tRNA + S-adenosyl-L-methionine = N(7)-methylguanosine(46) in tRNA + S-adenosyl-L-homocysteine [RHEA:42708]
